One subsystem of 754.3 (emmamglass/ProbioticsAndWomensHealth), a genome-scale metabolic model of Pasteurella dagmatis: 80 reactions and 77 genes.
The model file names no subsystems; reactions are grouped by the subsystem or pathway that their identifiers have in BiGG, VMH, KEGG or MetaCyc, so a group may be only a fragment of its pathway.
Identifiers like vpn:A21D_00711 are KEGG genes, often of other species, which seem to stand in for this genome's matching genes.

1. 5'-Nucleotidase, EC 3.1.3.5
   H2O + AMP -> Adenosine + Phosphate  (cytosol)
   Genes: pdag:4362423_01728 or vpn:A21D_00711 or bhud:A6A11_03440 or pdag:4362423_01681 or bana:BARAN1_0251 or pdag:4362423_01418 or pdag:4362423_02114

2. N-Ribosyladenine Ribohydrolase, EC 3.2.2.1, 3.2.2.7
   H2O + Adenosine <-> Adenine + beta-D-Ribofuranose  (cytosol)
   Genes: pdag:4362423_01923

3. ADENPRIBOSYLTRAN-RXN, EC 2.4.2.7, 2.4.2.8
   Adenine + PRPP -> AMP + PPi + H+  (cytosol)
   Genes: pdag:4362423_00225 or syf:Synpcc7942_2454 or pdag:4362423_00498

4. Amp Phosphoribohydrolase, EC 3.2.2.4
   H2O + AMP <-> alpha-D-Ribose 5-phosphate + Adenine  (cytosol)
   Genes: pdag:4362423_00878

5. Purine Nucleoside Phosphorylase, EC 2.4.2.1
   Phosphate + Adenosine <-> Adenine + Ribose 1-phosphate  (cytosol)
   Genes: pdag:4362423_01596

6. Deoxyadenosine:orthophosphate ribosyltransferase, EC 2.4.2.1
   Adenine + deoxyribose-1-phosphate -> Phosphate + Deoxyadenosine  (cytosol)
   Genes: pdag:4362423_01596

7. Inosine:Phosphate Alpha-D-Ribosyltransferase, EC 2.4.2.1, 2.4.2.15
   HYXN + Ribose 1-phosphate -> Phosphate + Inosine  (cytosol)
   Genes: pdag:4362423_01596

8. 5'-AMP nucleotidase, EC 3.1.3.5, 3.1.3.99
   H2O + IMP <-> Inosine + Phosphate  (cytosol)
   Genes: pdag:4362423_01728 or vpn:A21D_00711 or bhud:A6A11_03440 or pdag:4362423_01681 or bana:BARAN1_0251 or pdag:4362423_01418 or pdag:4362423_02114

9. Inosinase, EC 3.2.2.1, 3.2.2.2
   H2O + Inosine <-> HYXN + beta-D-Ribofuranose  (cytosol)
   Genes: pdag:4362423_01923

10. Hypoxanthine Phosphoribosyltransferase, EC 2.4.2.8
   HYXN + PRPP -> IMP + PPi + H+  (cytosol)
   Genes: pdag:4362423_00225

11. IMP dehydrogenase, EC 1.1.1.205
   H2O + NAD + IMP <-> NADH + H+ + XMP  (cytosol)
   Genes: pdag:4362423_00276 or cbla:CBLAS_0458

12. Xanthosine 5'-Phosphate Phosphohydrolase, EC 3.1.3.5
   H2O + XMP -> Xanthosine + Phosphate  (cytosol)
   Genes: pdag:4362423_01728 or vpn:A21D_00711 or bhud:A6A11_03440 or pdag:4362423_01681 or bana:BARAN1_0251 or pdag:4362423_01418 or pdag:4362423_02114

13. RXN0-363, EC 3.2.2.1, 3.2.2.8
   H2O + Xanthosine <-> D-Ribose + XAN  (cytosol)
   Genes: pdag:4362423_01923

14. Xmp:Pyrophosphate Phosphoribosyltransferase, EC 2.4.2.22, 2.4.2.8
   XAN + PRPP -> XMP + PPi + H+  (cytosol)
   Genes: pdag:4362423_00225 or pdag:4362423_01920

15. Gmp Synthetase, EC 6.3.4.1, 6.3.5.2
   ATP + NH3 + XMP -> PPi + AMP + 3 H+ + GMP  (cytosol)
   Genes: pdag:4362423_00274

16. 5'-AMP nucleotidase, EC 3.1.3.5
   H2O + GMP <-> Guanosine + Phosphate  (cytosol)
   Genes: pdag:4362423_01728 or vpn:A21D_00711 or bhud:A6A11_03440 or pdag:4362423_01681 or bana:BARAN1_0251 or pdag:4362423_01418 or pdag:4362423_02114

17. Guanosine ribohydrolase, EC 3.2.2.1
   H2O + Guanosine <-> Guanine + beta-D-Ribofuranose  (cytosol)
   Genes: pdag:4362423_01923

18. Diphosphate 5-Phospho-Alpha-D-Ribosyltransferase, EC 2.4.2.22, 2.4.2.7, 2.4.2.8
   Guanine + PRPP -> GMP + PPi + H+  (cytosol)
   Genes: pdag:4362423_00225 or pdag:4362423_01920 or syf:Synpcc7942_2454 or pdag:4362423_00498

19. Guanylate Kinase, EC 2.7.4.8
   ATP + H+ + GMP <-> ADP + GDP  (cytosol)
   Genes: pdag:4362423_01272

20. Deoxyguanosine:orthophosphate ribosyltransferase, EC 2.4.2.1, 2.4.2.4
   Guanine + deoxyribose-1-phosphate -> Phosphate + Deoxyguanosine  (cytosol)
   Genes: pdag:4362423_01596

21. dGTP triphosphohydrolase, EC 3.1.5.1
   H2O + dGTP <-> Deoxyguanosine + H+ + Triphosphate  (cytosol)
   Genes: pdag:4362423_00587

22. Purine Nucleoside Phosphorylase, EC 2.4.2.1, 2.4.2.15
   Guanine + Ribose 1-phosphate -> Phosphate + Guanosine  (cytosol)
   Genes: pdag:4362423_01596

23. GMP synthase, EC 6.3.5.2
   H2O + ATP + L-Glutamine + XMP -> PPi + AMP + L-Glutamate + 3 H+ + GMP  (cytosol)
   Genes: pdag:4362423_00274

24. Xanthosine:Orthophosphate Ribosyltransferase, EC 2.4.2.-, 2.4.2.1
   XAN + Ribose 1-phosphate -> Phosphate + Xanthosine  (cytosol)
   Genes: pdag:4362423_01596

25. ADENYLOSUCCINATE-SYNTHASE-RXN, EC 6.3.4.4
   GTP + L-Aspartate + IMP -> Phosphate + GDP + 2 H+ + Adenylosuccinate  (cytosol)
   Genes: pdag:4362423_01293

26. 6-N-(1,2-dicarboxyethyl)AMP AMP-lyase, EC 4.3.2.2
   Adenylosuccinate <-> AMP + Fumarate  (cytosol)
   Genes: psts:E05_36400 or pdag:4362423_02002

27. 6-N-(1,2-Dicarboxyethyl)Amp Amp-Lyase, EC 4.3.2.2
   SAICAR <-> Fumarate + AICAR  (cytosol)
   Genes: psts:E05_36400 or pdag:4362423_02002

28. 10-Formyltetrahydrofolate:5'-phosphoribosyl-5-amino-4-, EC 2.1.2.3
   10-Formyltetrahydrofolate + AICAR <-> FAICAR + Tetrahydrofolate  (cytosol)
   Genes: pdag:4362423_00428

29. Phosphoribosylglycinamide Formyltransferase, EC 2.1.2.2
   10-Formyltetrahydrofolate + GAR <-> H+ + Tetrahydrofolate + N-Formyl-GAR  (cytosol)
   Genes: pdag:4362423_00042 or pdag:4362423_01346

30. Phosphoribosylformylglycinamidine Synthase, EC 6.3.5.3
   L-Glutamine + N-Formyl-GAR + H2O + ATP -> 5'-Phosphoribosylformylglycinamidine + ADP + Phosphate + L-Glutamate + H+  (cytosol)
   Genes: pdag:4362423_01230

31. Phosphoribosylformylglycinamidine Cyclo-Ligase, EC 6.3.3.1
   ATP + 5'-Phosphoribosylformylglycinamidine <-> ADP + Phosphate + H+ + AIR  (cytosol)
   Genes: pdag:4362423_01345

32. 5-Amino-1-(5-Phospho-D-Ribosyl)Imidazole:Carbon-Dioxide Ligase (Adp-Forming), EC 6.3.4.18
   AIR + ATP + H2CO3 -> 5-phosphoribosyl-5-carboxyaminoimidazole + ADP + Phosphate + 2 H+  (cytosol)
   Genes: pdag:4362423_00758

33. IMP 1,2-hydrolase (decyclizing), EC 2.1.2.3, 3.5.4.10
   FAICAR -> H2O + IMP  (cytosol)
   Genes: pdag:4362423_00428

34. Deoxyinosine:orthophosphate ribosyltransferase, EC 2.4.2.1, 2.4.2.4
   HYXN + deoxyribose-1-phosphate -> Deoxyinosine + Phosphate  (cytosol)
   Genes: pdag:4362423_01596

35. 2'-Deoxyadenosine 5'-monophosphate phosphohydrolase, EC 3.1.3.5
   dAMP + H2O -> Deoxyadenosine + Phosphate  (cytosol)
   Genes: pdag:4362423_01728 or vpn:A21D_00711 or bhud:A6A11_03440 or pdag:4362423_01681 or pdag:4362423_00968 or bana:BARAN1_0251 or pdag:4362423_01418 or pdag:4362423_02114

36. ATP:IDP phosphotransferase, EC 2.7.4.6
   IDP + ATP <-> ITP + ADP  (cytosol)
   Genes: pdag:4362423_01208

37. Inosine 5'-triphosphate pyrophosphohydrolase, EC 3.6.1.-, 3.6.1.19, 3.6.1.8
   H2O + ITP -> PPi + 2 H+ + IMP  (cytosol)
   Genes: pdag:4362423_01458 or pdag:4362423_01603 or cst:CLOST_0588

38. ATP:ADP phosphatransferase
   ->
   Genes: pdag:4362423_01208 Closed in the default model.

39. Gdp Phosphotransferase, EC 2.7.4.6
   GDP + ATP <-> GTP + ADP  (cytosol)
   Genes: pdag:4362423_01208

40. Atp:Didp Phosphotransferase, EC 2.7.4.6
   dIDP + ATP <-> dITP + ADP  (cytosol)
   Genes: pdag:4362423_01208

41. 2'-Deoxyinosine-5'-triphosphate pyrophosphohydrolase, EC 3.6.1.-, 3.6.1.19
   H2O + dITP -> dIMP + PPi + 2 H+  (cytosol)
   Genes: pdag:4362423_01458 or cst:CLOST_0588

42. Adp-Ribose Pyrophosphatase, EC 3.6.1.-, 3.6.1.13, 3.6.1.21
   ADPribose + H2O -> ribose-5-phosphate + AMP + 2 H+  (cytosol)
   Genes: bpb:bpr_I0584 or pdag:4362423_00256 or mcl:MCCL_1148 or pdag:4362423_01729

43. Sulfate Adenylyltransferase, EC 2.7.7.4
   APS + PPi -> Sulfate + ATP  (cytosol)
   Genes: cad:Curi_c25190 or gbm:Gbem_1629 or cur:cu1742 or nch:A0U93_07010 or lug:FPZ22_04235 or ehd:ERCIPSTX3056_607 or bju:BJ6T_83700

44. Adenylylsulfate Kinase, EC 2.7.1.25
   ATP + APS <-> 3-phosphoadenylylsulfate + ADP + H+  (cytosol)
   Genes: cad:Curi_c25190 or nch:A0U93_07010 or lug:FPZ22_04235 or bju:BJ6T_83700

45. 2',3'-Cyclic GMP 3'-nucleotidohydrolase, EC 3.1.4.16
   2',3'-Cyclic GMP + H2O <-> Gp + H+  (cytosol)
   Genes: pdag:4362423_01372 or vpn:A21D_00711

46. 3'-nucleotidase (GMP), EC 3.1.3.6
   H2O + Gp -> Phosphate + Guanosine  (cytosol)
   Genes: pdag:4362423_01372 or vpn:A21D_00711

47. 2',3'-Cyclic AMP 3'-nucleotidohydrolase, EC 3.1.4.16
   2',3'-Cyclic AMP + H2O <-> 3'-AMP + H+  (cytosol)
   Genes: pdag:4362423_01372 or vpn:A21D_00711

48. 3'-Adenosine monophosphate phosphohydrolase, EC 3.1.3.6
   H2O + 3'-AMP -> Phosphate + Adenosine  (cytosol)
   Genes: pdag:4362423_01372 or vpn:A21D_00711

49. 2'-Deoxyguanosine 5'-diphosphate:oxidized-thioredoxin, EC 1.17.4.1
   GDP + trdrd <-> H2O + dGDP + trdox  (cytosol)
   Genes: pdag:4362423_00686 or acf:AciM339_1486 or pdag:4362423_00643

50. Dgdp Phosphotransferase, EC 2.7.4.6
   dGDP + ATP <-> dGTP + ADP  (cytosol)
   Genes: pdag:4362423_01208

51. 2'-Deoxyguanosine 5'-triphosphate diphosphohydrolase, EC 3.6.1.-, 3.6.1.19
   H2O + dGTP -> PPi + 2 H+ + dGMP  (cytosol)
   Genes: pdag:4362423_01458 or cst:CLOST_0588

52. 2'-Deoxyguanosine 5'-monophosphate phosphohydrolase, EC 3.1.3.5
   dGMP + H2O -> Deoxyguanosine + Phosphate  (cytosol)
   Genes: pdag:4362423_01728 or vpn:A21D_00711 or bhud:A6A11_03440 or pdag:4362423_01681 or pdag:4362423_00968 or bana:BARAN1_0251 or pdag:4362423_01418 or pdag:4362423_02114

53. Dgmp Phosphotransferase, EC 2.7.4.12, 2.7.4.8
   ATP + H+ + dGMP <-> ADP + dGDP  (cytosol)
   Genes: pdag:4362423_01272

54. dATP:pyruvate O2-phosphotransferase, EC 2.7.1.40
   Phosphoenolpyruvate + H+ + dGDP <-> Pyruvate + dGTP  (cytosol)
   Genes: pdag:4362423_00790

55. GTP:pyruvate 2-O-phosphotransferase, EC 2.7.1.40
   GDP + Phosphoenolpyruvate + H+ <-> Pyruvate + GTP  (cytosol)
   Genes: pdag:4362423_00790

56. dATP:pyruvate 2-O-phosphotransferase, EC 2.7.1.40
   Phosphoenolpyruvate + H+ + dADP <-> Pyruvate + dATP  (cytosol)
   Genes: pdag:4362423_00790

57. Dadp Phosphotransferase, EC 2.7.4.6
   dADP + ATP <-> dATP + ADP  (cytosol)
   Genes: pdag:4362423_01208

58. 2'-Deoxyadenosine 5'-diphosphate:oxidized-thioredoxin, EC 1.17.4.1
   ADP + trdrd <-> H2O + dADP + trdox  (cytosol)
   Genes: pdag:4362423_00686 or acf:AciM339_1486 or pdag:4362423_00643

59. Atp:Damp Phosphotransferase, EC 2.7.4.11, 2.7.4.3
   ATP + H+ + dAMP <-> ADP + dADP  (cytosol)
   Genes: pdag:4362423_00896

60. XTP pyrophosphohydrolase, EC 3.6.1.-, 3.6.1.19, 3.6.1.66
   XTP + H2O -> PPi + 2 H+ + XMP  (cytosol)
   Genes: pdag:4362423_01458 or cst:CLOST_0588

61. GTP diphosphohydrolase (diphosphate-forming), EC 3.6.1.19, 3.6.1.8
   H2O + GTP -> PPi + 2 H+ + GMP  (cytosol)
   Genes: pdag:4362423_01458 or pdag:4362423_01603 or cst:CLOST_0588

62. Glutamine Ribosylpyrophosphate 5-Phosphate Amidotransferase, EC 2.4.2.14
   H2O + L-Glutamine + PRPP -> 5-Phosphoribosylamine + PPi + L-Glutamate + H+  (cytosol)
   Genes: vao:FA707_06060 or pdag:4362423_00703

63. Phosphoribosylglycinamide Synthetase, EC 6.3.4.13
   ATP + Glycine + 5-Phosphoribosylamine -> ADP + Phosphate + H+ + GAR  (cytosol)
   Genes: pdag:4362423_00429

64. Phosphoribosylaminoimidazole-Succinocarboxamide Synthetase, EC 6.3.2.6
   5'-Phosphoribosyl-4-carboxy-5-aminoimidazole + ATP + L-Aspartate -> SAICAR + ADP + Phosphate + 2 H+  (cytosol)
   Genes: pdag:4362423_00469

65. 1-(5'-Phosphoribosyl)-5-Amino-4-Imidazolecarboxamide:Pyrophosphate Phosphoribosyltransferase, EC 2.4.2.7
   5-Amino-4-imidazolecarboxyamide + PRPP -> AICAR + PPi + H+  (cytosol)
   Genes: syf:Synpcc7942_2454 or pdag:4362423_00498

66. 3.6.4.9-RXN, EC 3.6.1.15, 3.6.1.3, 3.6.1.5
   H2O + ATP -> ADP + Phosphate + H+  (cytosol)
   Genes: ave:Arcve_2079 or aco:Amico_1896 or pdag:4362423_01603 or gps:C427_1952 or gms:SOIL9_02260 or pdag:4362423_00050

67. Adenylokinase, EC 2.7.4.3
   ATP + AMP + H+ <-> 2 ADP  (cytosol)
   Genes: pdag:4362423_00896

68. Gtp Diphosphokinase, EC 2.7.6.5
   ATP + GTP <-> Guanosine 5'-triphosphate,3'-diphosphate + AMP + 2 H+  (cytosol)
   Genes: pdag:4362423_01492 or pdag:4362423_01270

69. Guanosine-5'-Triphosphate,3'-Diphosphate Pyrophosphatase, EC 3.6.1.11, 3.6.1.40
   H2O + Guanosine 5'-triphosphate,3'-diphosphate -> Phosphate + H+ + Guanosine 3',5'-bis(diphosphate)  (cytosol)
   Genes: tav:G4V39_10830 or pdag:4362423_01970 or mpy:Mpsy_0378 or cthi:THC_1650

70. Guanosine-3',5'-bis(diphosphate) 3'-pyrophosphohydrolase, EC 3.1.7.2
   Guanosine 3',5'-bis(diphosphate) + H2O -> PPi + GDP  (cytosol)
   Genes: pdag:4362423_01270

71. Adenylate Cyclase, Nucleus, EC 4.6.1.1
   ATP -> PPi + H+ + cAMP  (cytosol)
   Genes: lfs:HFV01_24045 or emx:FKV68_25480 or dfe:Dfer_0962 or pser:ABRG53_f005 or pdag:4362423_01974 or arp:NIES39_E02730

72. Adenosine 3',5'-Phosphate 5'-Nucleotidohydrolase, Nucleus, EC 3.1.4.17, 3.1.4.53
   cAMP + H2O -> AMP + H+  (cytosol)
   Genes: pdag:4362423_00257

73. Guanylate Cyclase, Nucleus, EC 4.6.1.1, 4.6.1.2
   GTP -> cGMP + PPi + H+  (cytosol)
   Genes: lfs:HFV01_24045 or emx:FKV68_25480 or dfe:Dfer_0962 or pser:ABRG53_f005 or pdag:4362423_01974 or arp:NIES39_E02730

74. ATP Pyrophosphatase, EC 3.6.1.8
   H2O + ATP -> PPi + AMP + 2 H+  (cytosol)
   Genes: pdag:4362423_01603

75. ATP:carbamate phosphotransferase, EC 2.7.2.2
   ADP + 2 H+ + Carbamoylphosphate -> ATP + CO2 + NH3  (cytosol)
   Genes: pdag:4362423_00475

76. APS:ATP adenylyltransferase, EC 2.7.7.53
   ATP + APS -> Sulfate + H+ + AppppA  (cytosol)
   Genes: tgy:X802_03420

77. Bis(5'-Nucleosyl)-Tetraphosphatase (Symmetrical), EC 3.6.1.41
   AppppA + H2O <-> 2 ADP  (cytosol)
   Genes: pdag:4362423_02098

78. ADP:ATP adenylyltransferase, EC 2.7.7.53
   ATP + ADP -> Phosphate + H+ + AppppA  (cytosol)
   Genes: tgy:X802_03420

79. Urate,Nadh:Oxygen Oxidoreductase (5-Hydroxyisourate Forming), EC 1.14.13.113
   Urate + NADH + O2 + H+ -> 5-Hydroxyisourate + H2O + NAD  (cytosol)
   Genes: kgy:EHF36_08190

80. 5-carboxyamino-1-(5-phospho-D-ribosyl)imidazole carboxymutase, EC 5.4.99.18
   5'-Phosphoribosyl-4-carboxy-5-aminoimidazole -> H+ + 5-phosphoribosyl-5-carboxyaminoimidazole  (cytosol)
   Genes: pdag:4362423_00757

Subsystem: Purine metabolism